Amino sugar and nucleotide sugar metabolism - Mannheimia glucosida
KEGG pathway mglu00520
Organism: Mannheimia glucosida (Prokaryotes > Bacteria > other Gammaproteobacteria > Mannheimia)
Genes are placed on KEGG's reference pathway by orthology. The organism may not use every step.
Only part of this genome's gene assignments is listed here.
Class: Metabolism > Glycan biosynthesis and metabolism

[UDP-MurNAc biosynthesis, Fru-6P => UDP-MurNAc (module M00995, complete in this genome)]
1. D-Fructose 6-phosphate => D-Glucosamine 6-phosphate. L-Glutamine + D-Fructose 6-phosphate <=> L-Glutamate + D-Glucosamine 6-phosphate (R00768, EC 2.6.1.16). Catalysed by glutamine---fructose-6-phosphate transaminase (isomerizing): glmS (ACJ7Z2_03320).
2. D-Glucosamine 6-phosphate <=> alpha-D-Glucosamine 1-phosphate. Reaction R02060.
3. alpha-D-Glucosamine 1-phosphate => N-Acetyl-alpha-D-glucosamine 1-phosphate. Acetyl-CoA + alpha-D-Glucosamine 1-phosphate <=> CoA + N-Acetyl-alpha-D-glucosamine 1-phosphate (R05332, EC 2.3.1.157). Catalysed by bifunctional UDP-N-acetylglucosamine pyrophosphorylase / glucosamine-1-phosphate N-acetyltransferase: glmU (ACJ7Z2_07560).
4. N-Acetyl-alpha-D-glucosamine 1-phosphate => UDP-N-acetyl-alpha-D-glucosamine. UTP + N-Acetyl-alpha-D-glucosamine 1-phosphate <=> Diphosphate + UDP-N-acetyl-alpha-D-glucosamine (R00416, EC 2.7.7.23). Catalysed by bifunctional UDP-N-acetylglucosamine pyrophosphorylase / glucosamine-1-phosphate N-acetyltransferase: glmU.
5. UDP-N-acetyl-alpha-D-glucosamine => UDP-N-acetyl-3-(1-carboxyvinyl)-D-glucosamine. Phosphoenolpyruvate + UDP-N-acetyl-alpha-D-glucosamine <=> UDP-N-acetyl-3-(1-carboxyvinyl)-D-glucosamine + Orthophosphate (R00660, EC 2.5.1.7). Catalysed by UDP-N-acetylglucosamine 1-carboxyvinyltransferase: murA (ACJ7Z2_05170).
6. UDP-N-acetyl-3-(1-carboxyvinyl)-D-glucosamine => UDP-N-acetylmuramate. Reaction R03191 or R03192.

[Further reactions]
  N-Acetyl-D-glucosamine => N-Acetyl-D-glucosamine 6-phosphate. ATP + N-Acetyl-D-glucosamine <=> ADP + N-Acetyl-D-glucosamine 6-phosphate (R01201, EC 2.7.1.59). Catalysed by N-acetylglucosamine kinase: nagK (ACJ7Z2_07050).
  alpha-D-Galactose => alpha-D-Galactose 1-phosphate. ATP + alpha-D-Galactose <=> ADP + alpha-D-Galactose 1-phosphate (R01092, EC 2.7.1.6). Catalysed by galactokinase: galK (ACJ7Z2_05835).
  UDP-glucose <=> UDP-alpha-D-galactose (R00291, EC 5.1.3.2). Catalysed by UDP-glucose 4-epimerase: galE (ACJ7Z2_05365).
  N-Acetyl-D-mannosamine 6-phosphate <=> N-Acetyl-D-glucosamine 6-phosphate. N-Acetyl-D-glucosamine 6-phosphate <=> N-Acetyl-D-mannosamine 6-phosphate (R02087, EC 5.1.3.9). Catalysed by N-acylglucosamine-6-phosphate 2-epimerase: ACJ7Z2_02710.
  N-Acetyl-D-glucosamine => N-Acetyl-D-glucosamine 6-phosphate. Protein N(pi)-phospho-L-histidine + N-Acetyl-D-glucosamine <=> Protein histidine + N-Acetyl-D-glucosamine 6-phosphate (R05199, EC 2.7.1.193). Catalysed by sugar PTS system EIIA component: crr (ACJ7Z2_04175).
  Chitobiose => N-Acetyl-D-glucosamine. Chitobiose + H2O <=> 2 N-Acetyl-D-glucosamine (R00022, EC 3.2.1.52). Catalysed by beta-N-acetylhexosaminidase: nagZ (ACJ7Z2_05905).
  N-Acetylmuramic acid 6-phosphate <=> N-Acetyl-D-glucosamine 6-phosphate. (R)-Lactate + N-Acetyl-D-glucosamine 6-phosphate <=> N-Acetylmuramic acid 6-phosphate + H2O (R08555, EC 4.2.1.126). Catalysed by N-acetylmuramic acid 6-phosphate etherase: murQ (ACJ7Z2_06520).
  N-Acetylmuramate => N-Acetylmuramic acid 6-phosphate. N-Acetylmuramate + Protein N(pi)-phospho-L-histidine <=> N-Acetylmuramic acid 6-phosphate + Protein histidine (R08559, EC 2.7.1.192). Catalysed by sugar PTS system EIIA component: crr.
  D-Glucose 1-phosphate <=> ADP-glucose. ATP + D-Glucose 1-phosphate <=> Diphosphate + ADP-glucose (R00948, EC 2.7.7.27). Catalysed by glucose-1-phosphate adenylyltransferase: glgC (ACJ7Z2_06880).
  D-Glucose => alpha-D-Glucose 6-phosphate. Protein N(pi)-phospho-L-histidine + D-Glucose <=> Protein histidine + alpha-D-Glucose 6-phosphate (R02738, EC 2.7.1.199). Catalysed by sugar PTS system EIIA component: crr.

[Modules complete in this genome]
  UDP-Gal biosynthesis, Gal => UDP-Gal (M00554)
  UDP-GlcNAc biosynthesis, prokaryotes, Fru-6P => UDP-GlcNAc (M00909)
  UDP-MurNAc biosynthesis, Fru-6P => UDP-MurNAc (M00995)
  UDP-Galf biosynthesis, UDP-Glc => UDP-Galf (M01004)
